Organism: Erinaceus europaeus. Proteins placed by automatic annotation (unreviewed entries).

Member: cholesterol 7alpha-monooxygenase (EC 1.14.14.23). Genes: LOC103116786 (A0A1S2ZYZ7)
  cholesterol + reduced [NADPH--hemoprotein reductase] + O2 = 7alpha-hydroxycholesterol + oxidized [NADPH--hemoprotein reductase] + H2O + H(+) [RHEA:21812]

Pathway: bile acid biosynthesis (lipid metabolism) in Erinaceus europaeus.
